Valine, leucine and isoleucine degradation - Microcella alkaliphila
KEGG pathway malk00280
Organism: Microcella alkaliphila (Prokaryotes > Bacteria > Actinomycetota > Microcella)
Derived from the reference map by orthology, which does not show that the pathway is active here.
Class: Metabolism > Amino acid metabolism

Leucine degradation, leucine => acetoacetate + acetyl-CoA (module M00036, partly present)
1) L-Leucine <=> 4-Methyl-2-oxopentanoate. L-Leucine + 2-Oxoglutarate <=> 4-Methyl-2-oxopentanoate + L-Glutamate (R01090, EC 2.6.1.42). Catalysed by branched-chain amino acid aminotransferase: MalAC0309_2193.
2) 4-Methyl-2-oxopentanoate + Enzyme N6-(lipoyl)lysine => [Dihydrolipoyllysine-residue (2-methylpropanoyl)transferase] S-(3-methylbutanoyl)dihydrolipoyllysine. 4-Methyl-2-oxopentanoate + Thiamin diphosphate <=> 3-Methyl-1-hydroxybutyl-ThPP + CO2 (R07601, EC 1.2.4.4). Catalysed by 2-oxoisovalerate dehydrogenase E1 component subunit alpha: pdhA (MalAC0309_0159), pdhA3 (MalAC0309_1903); 2-oxoisovalerate dehydrogenase E1 component subunit beta: MalAC0309_0158, MalAC0309_1902; 2-oxoisovalerate dehydrogenase E1 component: MalAC0309_2385. Then: 3-Methyl-1-hydroxybutyl-ThPP + Enzyme N6-(lipoyl)lysine <=> [Dihydrolipoyllysine-residue (2-methylpropanoyl)transferase] S-(3-methylbutanoyl)dihydrolipoyllysine + Thiamin diphosphate (R07602, EC 1.2.4.4). Catalysed by 2-oxoisovalerate dehydrogenase E1 component subunit alpha: pdhA, pdhA3; 2-oxoisovalerate dehydrogenase E1 component subunit beta: MalAC0309_0158, MalAC0309_1902; 2-oxoisovalerate dehydrogenase E1 component: MalAC0309_2385.
3) [Dihydrolipoyllysine-residue (2-methylpropanoyl)transferase] S-(3-methylbutanoyl)dihydrolipoyllysine => 3-Methylbutanoyl-CoA + Enzyme N6-(dihydrolipoyl)lysine. 3-Methylbutanoyl-CoA + Enzyme N6-(dihydrolipoyl)lysine <=> CoA + [Dihydrolipoyllysine-residue (2-methylpropanoyl)transferase] S-(3-methylbutanoyl)dihydrolipoyllysine (R04097, EC 2.3.1.168). Catalysed by 2-oxoisovalerate dehydrogenase E2 component (dihydrolipoyl transacylase): sucB (MalAC0309_0157), MalAC0309_1901.
4) Enzyme N6-(dihydrolipoyl)lysine => Enzyme N6-(lipoyl)lysine. Enzyme N6-(dihydrolipoyl)lysine + NAD+ <=> Enzyme N6-(lipoyl)lysine + NADH + H+ (R07618, EC 1.8.1.4). Catalysed by dihydrolipoyl dehydrogenase: MalAC0309_1323.
5) From the product of step 3: 3-Methylbutanoyl-CoA => 3-Methylcrotonyl-CoA. Reaction R04095. No gene is listed for this step.
6) 3-Methylcrotonyl-CoA => 3-Methylglutaconyl-CoA. ATP + 3-Methylcrotonyl-CoA + HCO3- <=> ADP + Orthophosphate + 3-Methylglutaconyl-CoA (R04138, EC 6.4.1.4). Catalysed by 3-methylcrotonyl-CoA carboxylase alpha subunit: MalAC0309_2111; 3-methylcrotonyl-CoA carboxylase beta subunit: MalAC0309_2112.
7) 3-Methylglutaconyl-CoA <=> (S)-3-Hydroxy-3-methylglutaryl-CoA. Reaction R02085. No gene is listed for this step.
8) (S)-3-Hydroxy-3-methylglutaryl-CoA => Acetoacetate. Reaction R01360. No gene is listed for this step.

Further reactions
  Propanoyl-CoA => (S)-Methylmalonyl-CoA. ATP + Propanoyl-CoA + HCO3- <=> ADP + Orthophosphate + (S)-Methylmalonyl-CoA (R01859, EC 6.4.1.3). Catalysed by acetyl-CoA/propionyl-CoA/long-chain acyl-CoA carboxylase, biotin carboxylase, biotin carboxyl carrier protein: MalAC0309_2326; propionyl-CoA/long-chain acyl-CoA carboxylase carboxyl transferase subunit: MalAC0309_2319.
  3-Methyl-2-oxobutanoic acid + Thiamin diphosphate => 2-Methyl-1-hydroxypropyl-ThPP. 3-Methyl-2-oxobutanoic acid + Thiamin diphosphate <=> 2-Methyl-1-hydroxypropyl-ThPP + CO2 (R07599, EC 1.2.4.4). Catalysed by 2-oxoisovalerate dehydrogenase E1 component subunit alpha: pdhA, pdhA3; 2-oxoisovalerate dehydrogenase E1 component subunit beta: MalAC0309_0158, MalAC0309_1902; 2-oxoisovalerate dehydrogenase E1 component: MalAC0309_2385.
  2-Methyl-1-hydroxypropyl-ThPP + Enzyme N6-(lipoyl)lysine <=> [Dihydrolipoyllysine-residue (2-methylpropanoyl)transferase] S-(2-methylpropanoyl)dihydrolipoyllysine + Thiamin diphosphate (R07600, EC 1.2.4.4). Catalysed by 2-oxoisovalerate dehydrogenase E1 component subunit alpha: pdhA, pdhA3; 2-oxoisovalerate dehydrogenase E1 component subunit beta: MalAC0309_0158, MalAC0309_1902; 2-oxoisovalerate dehydrogenase E1 component: MalAC0309_2385.
  (S)-3-Methyl-2-oxopentanoic acid + Thiamin diphosphate => 2-Methyl-1-hydroxybutyl-ThPP. (S)-3-Methyl-2-oxopentanoic acid + Thiamin diphosphate <=> 2-Methyl-1-hydroxybutyl-ThPP + CO2 (R07603, EC 1.2.4.4). Catalysed by 2-oxoisovalerate dehydrogenase E1 component subunit alpha: pdhA, pdhA3; 2-oxoisovalerate dehydrogenase E1 component subunit beta: MalAC0309_0158, MalAC0309_1902; 2-oxoisovalerate dehydrogenase E1 component: MalAC0309_2385.
  Enzyme N6-(lipoyl)lysine + 2-Methyl-1-hydroxybutyl-ThPP => [Dihydrolipoyllysine-residue (2-methylpropanoyl)transferase] S-(2-methylbutanoyl)dihydrolipoyllysine + Thiamin diphosphate. 2-Methyl-1-hydroxybutyl-ThPP + Enzyme N6-(lipoyl)lysine <=> [Dihydrolipoyllysine-residue (2-methylpropanoyl)transferase] S-(2-methylbutanoyl)dihydrolipoyllysine + Thiamin diphosphate (R07604, EC 1.2.4.4). Catalysed by 2-oxoisovalerate dehydrogenase E1 component subunit alpha: pdhA, pdhA3; 2-oxoisovalerate dehydrogenase E1 component subunit beta: MalAC0309_0158, MalAC0309_1902; 2-oxoisovalerate dehydrogenase E1 component: MalAC0309_2385.
  [Dihydrolipoyllysine-residue (2-methylpropanoyl)transferase] S-(2-methylbutanoyl)dihydrolipoyllysine => (S)-2-Methylbutanoyl-CoA + Enzyme N6-(dihydrolipoyl)lysine. (S)-2-Methylbutanoyl-CoA + Enzyme N6-(dihydrolipoyl)lysine <=> CoA + [Dihydrolipoyllysine-residue (2-methylpropanoyl)transferase] S-(2-methylbutanoyl)dihydrolipoyllysine (R03174, EC 2.3.1.168). Catalysed by 2-oxoisovalerate dehydrogenase E2 component (dihydrolipoyl transacylase): sucB, MalAC0309_1901.
  (S)-2-Methylbutanoyl-CoA => 2-Methylbut-2-enoyl-CoA. (S)-2-Methylbutanoyl-CoA + Acceptor <=> 2-Methylbut-2-enoyl-CoA + Reduced acceptor (R03172, EC 1.3.8.5). Catalysed by short-chain 2-methylacyl-CoA dehydrogenase: MalAC0309_2110.
  2-Methylacetoacetyl-CoA => Propanoyl-CoA + Acetyl-CoA. Propanoyl-CoA + Acetyl-CoA <=> CoA + 2-Methylacetoacetyl-CoA (R00927, EC 2.3.1.16). Catalysed by acetyl-CoA acyltransferase: fadA (MalAC0309_1344).
  Acetyl-CoA <=> Acetoacetyl-CoA. 2 Acetyl-CoA <=> CoA + Acetoacetyl-CoA (R00238, EC 2.3.1.16, 2.3.1.9). Catalysed by acetyl-CoA C-acetyltransferase: MalAC0309_1811; acetyl-CoA acyltransferase: fadA.
  [Dihydrolipoyllysine-residue (2-methylpropanoyl)transferase] S-(2-methylpropanoyl)dihydrolipoyllysine => 2-Methylpropanoyl-CoA + Enzyme N6-(dihydrolipoyl)lysine. 2-Methylpropanoyl-CoA + Enzyme N6-(dihydrolipoyl)lysine <=> CoA + [Dihydrolipoyllysine-residue (2-methylpropanoyl)transferase] S-(2-methylpropanoyl)dihydrolipoyllysine (R02662, EC 2.3.1.168). Catalysed by 2-oxoisovalerate dehydrogenase E2 component (dihydrolipoyl transacylase): sucB, MalAC0309_1901.
  2-Methylpropanoyl-CoA => 2-Methylprop-2-enoyl-CoA. 2-Methylpropanoyl-CoA + Acceptor <=> 2-Methylprop-2-enoyl-CoA + Reduced acceptor (R02661, EC 1.3.8.5). Catalysed by short-chain 2-methylacyl-CoA dehydrogenase: MalAC0309_2110.
  (S)-Methylmalonate semialdehyde => Methylmalonate. (S)-Methylmalonate semialdehyde + NAD+ + H2O <=> Methylmalonate + NADH + H+ (R03869, EC 1.2.1.3). Catalysed by aldehyde dehydrogenase (NAD+): MalAC0309_1714.
  Acetoacetate <=> Acetoacetyl-CoA. Succinyl-CoA + Acetoacetate <=> Succinate + Acetoacetyl-CoA (R00410, EC 2.8.3.5). Catalysed by 3-oxoacid CoA-transferase subunit A: pcaI1 (MalAC0309_1810); 3-oxoacid CoA-transferase subunit B: MalAC0309_1809.
  L-Valine <=> 3-Methyl-2-oxobutanoic acid. L-Valine + 2-Oxoglutarate <=> 3-Methyl-2-oxobutanoic acid + L-Glutamate (R01214, EC 2.6.1.42). Catalysed by branched-chain amino acid aminotransferase: MalAC0309_2193.
  2-Methyl-3-oxopropanoate => Propanoyl-CoA. 2-Methyl-3-oxopropanoate + CoA + NAD+ <=> Propanoyl-CoA + CO2 + NADH + H+ (R00922, EC 1.2.1.27). Catalysed by malonate-semialdehyde dehydrogenase (acetylating) / methylmalonate-semialdehyde dehydrogenase: mmsA (MalAC0309_0882).
  L-Isoleucine <=> (S)-3-Methyl-2-oxopentanoic acid. L-Isoleucine + 2-Oxoglutarate <=> (S)-3-Methyl-2-oxopentanoic acid + L-Glutamate (R02199, EC 2.6.1.42). Catalysed by branched-chain amino acid aminotransferase: MalAC0309_2193.
  L-3-Aminoisobutanoate <=> (S)-Methylmalonate semialdehyde. L-3-Aminoisobutanoate + 2-Oxoglutarate <=> (S)-Methylmalonate semialdehyde + L-Glutamate (R04188, EC 2.6.1.22). Catalysed by 4-aminobutyrate aminotransferase / (S)-3-amino-2-methylpropionate transaminase / 5-aminovalerate transaminase: gabT (MalAC0309_0991).
